Path2Models BMID000000140783: Benzoate degradation
Organism: Cupriavidus taiwanensis LMG 19424
27 reactions and 70 genes.
The model assigns no subsystems; reactions are grouped by the KEGG pathway of their KEGG reaction, so a group may be only a fragment of its pathway. Arrows are two-way because the pipeline did not curate directions.

1. Acetyl-CoA:acetyl-CoA C-acetyltransferase, EC 2.3.1.16, 2.3.1.9
   CoA + acetoacetyl-CoA(4-) <=> 2 acetyl-CoA(4-)  (intracellular)
   Genes: RALTA_RS00560 [RALTA_A0113] or RALTA_RS05785 [RALTA_A1209] or RALTA_RS06475 [RALTA_A1351] or bktB [RALTA_A1359] or RALTA_RS07035 [RALTA_A1469] or RALTA_RS18175 [RALTA_B0504] or RALTA_RS18205 [RALTA_B0510] or RALTA_RS18615 [RALTA_B0598] or RALTA_RS22990 [RALTA_B1528] or RALTA_RS26970 [pRALTA_0081]

2. Succinyl-CoA:acetyl-CoA C-acyltransferase, EC 2.3.1.-, 2.3.1.16, 2.3.1.174
   CoA + 3-oxoadipyl-CoA(5-) <=> acetyl-CoA(4-) + succinyl-CoA(5-)  (intracellular)
   Genes: RALTA_RS01980 [RALTA_A0405] or RALTA_RS07585 [RALTA_A1580] or pcaF [RALTA_B0208]

3. acetaldehyde:NAD+ oxidoreductase (CoA-acetylating), EC 1.2.1.10
   H(+) + NADH(2-) + acetyl-CoA(4-) <=> CoA + acetaldehyde + NAD(+)  (intracellular)
   Genes: RALTA_RS17695 [RALTA_B0400] or MetaCyc_GJNE_4843_MONOMER or MetaCyc_GJNE_1588_MONOMER or MetaCyc_GJNE_3616_MONOMER

4. 4-hydroxy-2-oxopentanoate pyruvate-lyase (acetaldehyde-forming), EC 4.1.3.39
   pyruvate + acetaldehyde <=> 4-hydroxy-2-oxopentanoate  (intracellular)
   Genes: dmpG [RALTA_B0399] or MetaCyc_GJNE_3615_MONOMER

5. R02601, EC 4.2.1.-, 4.2.1.80
   H2O + 2-Hydroxy-2,4-pentadienoate <=> 4-hydroxy-2-oxopentanoate  (intracellular)
   Genes: dmpE [RALTA_B0401] or MetaCyc_GJNE_86_MONOMER or MetaCyc_GJNE_3617_MONOMER

6. R05582, EC 1.1.1.-
   H(+) + NADH(2-) + 2-ketocyclohexane-1-carboxyl-CoA <=> 2-hydroxy-cyclohexane-1-carboxyl-CoA + NAD(+)  (intracellular)
   Genes: badH [RALTA_B1489]

7. Succinyl-CoA:3-oxoadipate CoA-transferase, EC 2.8.3.6
   3-oxoadipate + succinyl-CoA(5-) <=> 3-oxoadipyl-CoA(5-) + succinate(2-)  (intracellular)
   Genes: RALTA_RS16775 [RALTA_B0206] or RALTA_RS16780 [RALTA_B0207] or RALTA_RS19980 [RALTA_B0882] or RALTA_RS19985 [RALTA_B0883]

8. 4-Hydroxybenzoyl-CoA hydrolase, EC 3.1.2.23
   H2O + 4-hydroxybenzoyl-CoA(4-) <=> H(+) + CoA + 4-hydroxybenzoate  (intracellular)
   Genes: RALTA_RS09630 [RALTA_A1987] or MetaCyc_GJNE_1978_MONOMER or MetaCyc_GJNE_1462_MONOMER

9. 4-Hydroxybenzoate:CoA ligase (AMP-forming), EC 6.2.1.27
   diphosphate(3-) + AMP + 4-hydroxybenzoyl-CoA(4-) <=> CoA + 4-hydroxybenzoate + ATP  (intracellular)
   Genes: RALTA_RS09630 [RALTA_A1987] or MetaCyc_GJNE_4812_MONOMER

10. R05592, EC 3.1.2.-
   H2O + 2-ketocyclohexane-1-carboxyl-CoA <=> H(+) + pimeloyl-CoA(5-)  (intracellular)
   Genes: badI [RALTA_B1488]

11. R05619, EC 1.3.-.-
   AH2 + cyclohex-1-ene-1-carboxyl-CoA <=> cyclohexane-1-carboxyl-CoA + an oxidized electron acceptor  (intracellular)
   Genes: aliB [RALTA_B1487] or MetaCyc_GJNE_4682_MONOMER

12. R05620, EC 6.2.1.-
   diphosphate(3-) + AMP + cyclohexane-1-carboxyl-CoA <=> CoA + ATP + cyclohexanecarboxylate  (intracellular)
   Genes: aliA [RALTA_B1486]

13. (S)-3-Hydroxybutanoyl-CoA:NADP+ oxidoreductase, EC 1.1.1.157, 1.1.1.35
   H(+) + acetoacetyl-CoA(4-) + NADPH <=> (S)-3-hydroxybutanoyl-CoA(4-) + NADP(+)  (intracellular)
   Genes: RALTA_RS01095 [RALTA_A0220] or RALTA_RS05180 [RALTA_A1087] or RALTA_RS22665 [RALTA_B1463] or RALTA_RS01975 [RALTA_A0404] or RALTA_RS07025 [RALTA_A1467]

14. (S)-3-Hydroxybutanoyl-CoA hydro-lyase, EC 4.2.1.-, 4.2.1.116, 4.2.1.17, 4.2.1.55
   H2O + crotonoyl-CoA(4-) <=> (S)-3-hydroxybutanoyl-CoA(4-)  (intracellular)
   Genes: RALTA_RS00420 [RALTA_A0085] or RALTA_RS07595 [RALTA_A1582] or RALTA_RS08840 [RALTA_A1835] or RALTA_RS13445 [RALTA_A2759] or RALTA_RS18150 [RALTA_B0499] or RALTA_RS18160 [RALTA_B0501] or MetaCyc_GJNE_4307_MONOMER or MetaCyc_GJNE_1557_MONOMER or MetaCyc_GJNE_1561_MONOMER

15. 3-oxoadipate:NADP+ oxidoreductase, EC 1.3.1.32
   H(+) + maleylacetate + NADPH <=> NADP(+) + 3-oxoadipate  (intracellular)
   Genes: MetaCyc_GJNE_416_MONOMER

16. 4-carboxymethylbut-3-en-4-olide enol-lactonohydrolase, EC 3.1.1.24
   H2O + 5-oxo-4,5-dihydro-2-furylacetate <=> H(+) + 3-oxoadipate  (intracellular)
   Genes: RALTA_RS00445 [RALTA_A0090] or pcaD [RALTA_B1422] or MetaCyc_GJNE_4105_MONOMER or MetaCyc_GJNE_4616_MONOMER or MetaCyc_GJNE_90_MONOMER

17. Catechol:oxygen 1,2-oxidoreductase(decyclizing), EC 1.13.11.1
   2 H(+) + cis,cis-muconate <=> catechol + dioxygen  (intracellular)
   Genes: RALTA_RS26145 [RALTA_B2197] or MetaCyc_GJNE_5374_MONOMER

18. Benzene-1,2,4-triol:oxygen 1,2-oxidoreductase (decyclizing), EC 1.13.11.37
   2 H(+) + maleylacetate <=> dioxygen + benzene-1,2,4-triol  (intracellular)
   Genes: MetaCyc_GJNE_4606_MONOMER

19. Protocatechuate:oxygen 3,4-oxidoreductase (decyclizing), EC 1.13.11.3
   2 H(+) + 3-carboxy-cis,cis-muconate(3-) <=> 3,4-dihydroxybenzoate + dioxygen  (intracellular)

20. 2-Carboxy-2,5-dihydro-5-oxofuran-2-acetate lyase (decyclizing), EC 5.5.1.2
   H(+) + 3-carboxy-cis,cis-muconate(3-) <=> 2-(carboxylatomethyl)-5-oxo-2,5-dihydro-2-furoate(2-)  (intracellular)

21. 4-Carboxymuconolactone carboxy-lyase, EC 4.1.1.44
   H(+) + 2-(carboxylatomethyl)-5-oxo-2,5-dihydro-2-furoate(2-) <=> CO(2) + 5-oxo-4,5-dihydro-2-furylacetate  (intracellular)
   Genes: RALTA_RS17935 [RALTA_B0454] or MetaCyc_GJNE_945_MONOMER or MetaCyc_GJNE_3668_MONOMER

22. 5-oxo-2,5-dihydrofuran-2-acetate delta3-delat2-isomerase, EC 5.3.3.4
   5-oxo-2,5-dihydro-2-furylacetate <=> 5-oxo-4,5-dihydro-2-furylacetate  (intracellular)
   Genes: catC [RALTA_B1423] or MetaCyc_GJNE_4617_MONOMER

23. Glutaconyl-1-CoA carboxy-lyase, EC 1.3.8.6, 4.1.1.70
   H(+) + trans-glutaconyl-CoA <=> CO(2) + crotonoyl-CoA(4-)  (intracellular)
   Genes: MetaCyc_GJNE_2299_MONOMER

24. 2,5-Dihydro-5-oxofuran-2-acetate lyase (decyclizing), EC 5.5.1.1
   H(+) + cis,cis-muconate <=> 5-oxo-2,5-dihydro-2-furylacetate  (intracellular)
   Genes: MetaCyc_GJNE_2834_MONOMER

25. benzoyl-CoA:acceptor oxidoreductase, EC 1.3.7.9
   2 H(+) + reduced ferredoxin + 4-hydroxybenzoyl-CoA(4-) <=> oxidized ferredoxin + H2O + benzoyl-CoA  (intracellular)
   Genes: MetaCyc_GJNE_3794_MONOMER

26. benzoate:CoA ligase (AMP-forming), EC 6.2.1.25
   diphosphate(3-) + AMP + benzoyl-CoA <=> CoA + benzoate + ATP  (intracellular)
   Genes: RALTA_RS06350 [RALTA_A1325] or RALTA_RS23425 [RALTA_B1617]

27. R03966, EC 5.3.2.-, 5.3.2.6
   (3E)-2-oxohex-3-enedioate <=> (3E)-2-oxohex-3-enedioate  (intracellular)
   Genes: RALTA_RS10935 [RALTA_A2255] or RALTA_RS12925 [RALTA_A2657]

Genes: RALTA_RS00420, RALTA_RS07595, RALTA_RS08840, RALTA_RS13445, RALTA_RS18150, RALTA_RS18160, MetaCyc_GJNE_4307_MONOMER, MetaCyc_GJNE_1557_MONOMER, MetaCyc_GJNE_1561_MONOMER, RALTA_RS00560, RALTA_RS05785, RALTA_RS06475, bktB, RALTA_RS07035, RALTA_RS18175, RALTA_RS18205, RALTA_RS18615, RALTA_RS22990, RALTA_RS26970, RALTA_RS09630, MetaCyc_GJNE_1978_MONOMER, MetaCyc_GJNE_1462_MONOMER, dmpG, MetaCyc_GJNE_3615_MONOMER, dmpE, MetaCyc_GJNE_86_MONOMER, MetaCyc_GJNE_3617_MONOMER, RALTA_RS17935, MetaCyc_GJNE_945_MONOMER, MetaCyc_GJNE_3668_MONOMER, RALTA_RS06350, RALTA_RS23425, badH, badI, aliB, MetaCyc_GJNE_4682_MONOMER, aliA, RALTA_RS01095, RALTA_RS05180, RALTA_RS22665, RALTA_RS01975, RALTA_RS07025, RALTA_RS01980, RALTA_RS07585, pcaF, RALTA_RS00445, pcaD, MetaCyc_GJNE_4105_MONOMER, MetaCyc_GJNE_4616_MONOMER, MetaCyc_GJNE_90_MONOMER, catC, MetaCyc_GJNE_4617_MONOMER, RALTA_RS26145, MetaCyc_GJNE_5374_MONOMER, RALTA_RS16775, RALTA_RS16780, RALTA_RS19980, RALTA_RS19985, RALTA_RS10935, RALTA_RS12925, RALTA_RS17695, MetaCyc_GJNE_4843_MONOMER, MetaCyc_GJNE_1588_MONOMER, MetaCyc_GJNE_3616_MONOMER, MetaCyc_GJNE_4812_MONOMER, MetaCyc_GJNE_4606_MONOMER, MetaCyc_GJNE_2834_MONOMER, MetaCyc_GJNE_3794_MONOMER, MetaCyc_GJNE_2299_MONOMER, MetaCyc_GJNE_416_MONOMER